Enterobactin biosynthesis in Billgrantia endophytica

Class: Siderophore biosynthesis. Proteins placed by automatic annotation (unreviewed entries).

Member. Genes: C1H69_16990 (A0A2N7TZJ5)
  apo-[aryl-carrier protein] + CoA = holo-[aryl-carrier protein] + adenosine 3',5'-bisphosphate + H(+) [RHEA:48404]
  apo-[peptidyl-carrier protein] + CoA = holo-[peptidyl-carrier protein] + adenosine 3',5'-bisphosphate + H(+) [RHEA:46228]
